UDP-alpha-D-xylose biosynthesis in Hydrogenophaga pseudoflava

Class: Nucleotide-sugar biosynthesis. Proteins placed by automatic annotation (unreviewed entries).

Other members. Genes: HPF_10785 (A0A4V1ABJ4)
